Organism: Monopterus albus. Proteins placed by automatic annotation (unreviewed entries).

Member: molybdopterin synthase (EC 2.8.1.12). Genes: MOCS2 (A0A3Q3JH95)
  2 [molybdopterin-synthase sulfur-carrier protein]-C-terminal-Gly-aminoethanethioate + cyclic pyranopterin phosphate + H2O = molybdopterin + 2 [molybdopterin-synthase sulfur-carrier protein]-C-terminal Gly-Gly + 2 H(+) [RHEA:26333]
Member: molybdopterin molybdotransferase (EC 2.10.1.1); molybdopterin adenylyltransferase (EC 2.7.7.75). Genes: ENSMALG00000013096.1 (A0A3Q3JH92), ENSMALG00000022293.1 (A0A3Q3KDM9)
  adenylyl-molybdopterin + molybdate = Mo-molybdopterin + AMP + H(+) [RHEA:35047]
  molybdopterin + ATP + H(+) = adenylyl-molybdopterin + diphosphate [RHEA:31331]
Member: molybdopterin-synthase adenylyltransferase (EC 2.7.7.80); molybdopterin synthase sulfurtransferase (EC 2.8.1.11). Genes: MOCS3 (A0A3Q3JBS0)
  [molybdopterin-synthase sulfur-carrier protein]-C-terminal Gly-Gly + ATP + H(+) = [molybdopterin-synthase sulfur-carrier protein]-C-terminal Gly-Gly-AMP + diphosphate [RHEA:43616]
  [molybdopterin-synthase sulfur-carrier protein]-C-terminal Gly-Gly-AMP + S-sulfanyl-L-cysteinyl-[cysteine desulfurase] + AH2 = [molybdopterin-synthase sulfur-carrier protein]-C-terminal-Gly-aminoethanethioate + L-cysteinyl-[cysteine desulfurase] + A + AMP + 2 H(+) [RHEA:48612]
Member: cyclic pyranopterin monophosphate synthase (EC 4.6.1.17); GTP 3',8-cyclase (EC 4.1.99.22). Genes: ENSMALG00000012234.1 (A0A3Q3JEG1)
  (8S)-3',8-cyclo-7,8-dihydroguanosine 5'-triphosphate = cyclic pyranopterin phosphate + diphosphate [RHEA:49580]
  GTP + AH2 + S-adenosyl-L-methionine = (8S)-3',8-cyclo-7,8-dihydroguanosine 5'-triphosphate + 5'-deoxyadenosine + L-methionine + A + H(+) [RHEA:49576]
Other members. Genes: MOCS2 (A0A3Q3JH83)

Pathway: molybdopterin biosynthesis (cofactor biosynthesis) in Monopterus albus.
